Geraniol degradation in Lentilactobacillus kefiri
Subsystem of Lactobacillus kefiri strain OG2 (Tjmoutinho/Lactobacillus), a genome-scale metabolic model of Lentilactobacillus kefiri. It holds 4 reactions and 3 genes.
The model file names no subsystems; reactions are grouped by the subsystem or pathway that their identifiers have in BiGG, VMH, KEGG or MetaCyc, so a group may be only a fragment of its pathway.

1. rxn07875, EC 1.2.1.-, 1.2.1.86
   H2O + NAD + Geranial <=> NADH + 2 H+ + Geranic acid  (cytosol)
   Genes: 33962_._5_._peg_._1735

2. rxn07876, EC 1.2.1.-
   H2O + NAD + (R)-(+)-Citronellal <=> NADH + 2 H+ + Citronellate  (cytosol)
   Genes: 33962_._5_._peg_._1735

3. rxn07885, EC 1.2.1.-
   H2O + NAD + (S)-(-)-Citronellal <=> NADH + 2 H+ + Citronellate  (cytosol)
   Genes: 33962_._5_._peg_._1735

4. 3-hydroxy-5-methylhex-4-enoyl-CoA:NAD+ oxidoreductase, EC 1.1.1.35
   NAD + 3-Hydroxy-5-methylhex-4-enoyl-CoA <=> NADH + H+ + 5-Methyl-3-oxo-4-hexenoyl-CoA  (cytosol)
   Genes: 33962_._5_._peg_._2224 or 33962_._5_._peg_._2615

Genes: 33962_._5_._peg_._1735, 33962_._5_._peg_._2224, 33962_._5_._peg_._2615